Peptidoglycan biosynthesis in Microbacterium laevaniformans

Class: Cell wall biogenesis. Proteins placed by automatic annotation (unreviewed entries).

Member: D-alanine--D-alanine ligase (EC 6.3.2.4). Genes: ddl (Mlaev_02592, A0A150H6R2)
  2 D-alanine + ATP = D-alanyl-D-alanine + ADP + phosphate + H(+) [RHEA:11224]
Member: UDP-N-acetylmuramate dehydrogenase (EC 1.3.1.98). Genes: murB (Mlaev_01087, A0A150HFD6)
  UDP-N-acetyl-alpha-D-muramate + NADP(+) = UDP-N-acetyl-3-O-(1-carboxyvinyl)-alpha-D-glucosamine + NADPH + H(+) [RHEA:12248]
Member: glutamate racemase (EC 5.1.1.3). Genes: murI (Mlaev_00183, A0A150HJB7)
  L-glutamate = D-glutamate [RHEA:12813]
Member: UDP-N-acetylmuramoyl-L-alanine--D-glutamate ligase (EC 6.3.2.9). Genes: murD (Mlaev_00534, A0A150HHD4)
  UDP-N-acetyl-alpha-D-muramoyl-L-alanine + D-glutamate + ATP = UDP-N-acetyl-alpha-D-muramoyl-L-alanyl-D-glutamate + ADP + phosphate + H(+) [RHEA:16429]
Member: UDP-N-acetylmuramoyl-L-alanyl-D-glutamate--L-lysine ligase (EC 6.3.2.7). Genes: murE_1 (Mlaev_00485, A0A150HH79)
  UDP-N-acetyl-alpha-D-muramoyl-L-alanyl-D-glutamate + L-lysine + ATP = UDP-N-acetyl-alpha-D-muramoyl-L-alanyl-gamma-D-glutamyl-L-lysine + ADP + phosphate + H(+) [RHEA:17969]
Member: UDP-N-acetylglucosamine 1-carboxyvinyltransferase (EC 2.5.1.7). Genes: murAA (Mlaev_02589, A0A150H712)
  phosphoenolpyruvate + UDP-N-acetyl-alpha-D-glucosamine = UDP-N-acetyl-3-O-(1-carboxyvinyl)-alpha-D-glucosamine + phosphate [RHEA:18681]
Member: UDP-N-acetylmuramate--L-alanine ligase (EC 6.3.2.8). Genes: murC (Mlaev_00528, A0A150HIQ3)
  UDP-N-acetyl-alpha-D-muramate + L-alanine + ATP = UDP-N-acetyl-alpha-D-muramoyl-L-alanine + ADP + phosphate + H(+) [RHEA:23372]
Member: UDP-N-acetylmuramoyl-tripeptide--D-alanyl-D-alanine ligase (EC 6.3.2.10). Genes: murF (Mlaev_00536, A0A150HIF9)
  D-alanyl-D-alanine + UDP-N-acetyl-alpha-D-muramoyl-L-alanyl-gamma-D-glutamyl-meso-2,6-diaminopimelate + ATP = UDP-N-acetyl-alpha-D-muramoyl-L-alanyl-gamma-D-glutamyl-meso-2,6-diaminopimeloyl-D-alanyl-D-alanine + ADP + phosphate + H(+) [RHEA:28374]
Member: phospho-N-acetylmuramoyl-pentapeptide-transferase (EC 2.7.8.13). Genes: mraY (Mlaev_00535, A0A150HHC6)
  UDP-N-acetyl-alpha-D-muramoyl-L-alanyl-gamma-D-glutamyl-meso-2,6-diaminopimeloyl-D-alanyl-D-alanine + di-trans,octa-cis-undecaprenyl phosphate = di-trans,octa-cis-undecaprenyl diphospho-N-acetyl-alpha-D-muramoyl-L-alanyl-D-glutamyl-meso-2,6-diaminopimeloyl-D-alanyl-D-alanine + UMP [RHEA:28386]
Member: undecaprenyldiphospho-muramoylpentapeptide beta-N-acetylglucosaminyltransferase (EC 2.4.1.227). Genes: murG (Mlaev_00532, A0A150HI02)
  di-trans,octa-cis-undecaprenyl diphospho-N-acetyl-alpha-D-muramoyl-L-alanyl-D-glutamyl-meso-2,6-diaminopimeloyl-D-alanyl-D-alanine + UDP-N-acetyl-alpha-D-glucosamine = di-trans,octa-cis-undecaprenyl diphospho-[N-acetyl-alpha-D-glucosaminyl-(1->4)]-N-acetyl-alpha-D-muramoyl-L-alanyl-D-glutamyl-meso-2,6-diaminopimeloyl-D-alanyl-D-alanine + UDP + H(+) [RHEA:31227]
Other members. Genes: Mlaev_02898 (A0A150H5L5), Mlaev_01066 (A0A150HFJ5), Mlaev_00572 (A0A150HI45)
